LOC103335042 targets
Prunus mume, PlantRegMap

Method: promoter motif matches that lie in conserved elements or pass the FunTFBS conservation filter

Targets with a functional binding site (FunTFBS) (9):
LOC103342868, LOC107881371, LOC103328323, LOC103337237, LOC103327636, LOC103324873, LOC103336158, LOC103321627, LOC103330114

Targets with a motif in a conserved element (55):
TRNAF-GAA, LOC103325321, LOC103320334, LOC103342009, LOC103322140, LOC103340456, LOC103321156, LOC103341417, LOC103331357, LOC103333735, LOC103324273, LOC103342002, LOC103344304, LOC103320184, LOC103323279, LOC103339390, LOC103337071, TRNAD-GUC, LOC103341324, LOC103337728, LOC103338732, LOC103332245, LOC103327039, LOC103334805, LOC103334497,
LOC103325166, LOC103329946, LOC103324667, LOC103340502, LOC103318552, LOC103329788, LOC103321421, LOC103327320, LOC103339428, LOC103333263, LOC103343992, LOC103334300, LOC103339784, LOC103324053, LOC103319511, LOC103329434, LOC103325038, LOC103338514, LOC103320594, LOC103332281, LOC103340067, TRNAN-GUU, LOC103320941, LOC103319736, LOC103329384,
LOC103320842, LOC103333609, LOC103337795, LOC103329532, LOC103332090
